Organism: Mitsuokella jalaludinii. Proteins placed by automatic annotation (unreviewed entries).

Sub-pathway: UDP-alpha-D-glucuronate from UDP-alpha-D-glucose
Step 1 of 1: UDP-glucose 6-dehydrogenase (EC 1.1.1.22). Genes: ugd (ERS852385_01120, A0A173Z2Q1)
  UDP-alpha-D-glucose + 2 NAD(+) + H2O = UDP-alpha-D-glucuronate + 2 NADH + 3 H(+) [RHEA:23596]

Pathway: UDP-alpha-D-glucuronate biosynthesis (nucleotide-sugar biosynthesis) in Mitsuokella jalaludinii.
